A KEGG organism pathway
Organism: Archaeoglobus fulgidus DSM 8774 (Prokaryotes > Archaea > Methanobacteriota > Archaeoglobus)
The steps and any description are KEGG's general ones. This genome's genes are matched to them by orthology.

[Reaction sequence 1 (genes listed for only part of it)]
(1) L-Methionine => S-Adenosyl-L-methionine. Orthophosphate + Diphosphate + S-Adenosyl-L-methionine <=> ATP + L-Methionine + H2O (R00177, EC 2.5.1.6). Catalysed by S-adenosylmethionine synthetase: AFULGI_00000440.
(2) S-Adenosyl-L-methionine => S-Adenosyl-L-homocysteine. Reaction R04858. No gene is listed for this step.
(3) S-Adenosyl-L-homocysteine => L-Homocysteine. S-Adenosyl-L-homocysteine + H2O <=> Adenosine + L-Homocysteine (R00192, EC 3.13.2.1). Catalysed by adenosylhomocysteinase: AFULGI_00009750, AFULGI_00022640.
(4) L-Serine + L-Homocysteine => L-Cystathionine. Reaction R01290. No gene is listed for this step.

[Further reactions]
* Tetrahydrofolate <=> 5,10-Methylenetetrahydrofolate. 5,10-Methylenetetrahydrofolate + Glycine + H2O <=> Tetrahydrofolate + L-Serine (R00945, EC 2.1.2.1). Catalysed by glycine hydroxymethyltransferase: AFULGI_00009360.
* 5,10-Methylenetetrahydrofolate <=> Dihydrofolate. dUMP + 5,10-Methylenetetrahydrofolate <=> Dihydrofolate + dTMP (R02101, EC 2.1.1.45). Catalysed by thymidylate synthase: AFULGI_00023150.

This pathway is One carbon pool by folate - Archaeoglobus fulgidus DSM 8774.
KEGG pathway afg00670
Class: Metabolism > Metabolism of cofactors and vitamins
